One subsystem of Gut microbiome atlas model msp_0887, a genome-scale metabolic model of unclassified Lachnospiraceae (metagenomic species pangenome msp_0887): 20 reactions.
The model file names no subsystems; reactions are grouped by the subsystem or pathway that their identifiers have in BiGG, VMH, KEGG or MetaCyc, so a group may be only a fragment of its pathway.

- ATP + L-Aspartate + H+ <=> ADP + 4-Phospho-L-aspartate in the cytosol. ATP:L-aspartate 4-phosphotransferase (EC 2.7.2.4), no gene assigned.
- NADP + Phosphate + L-Aspartate4-semialdehyde <=> NADPH + 4-Phospho-L-aspartate in the cytosol. L-Aspartate-4-semialdehyde:NADP+ oxidoreductase (phosphorylating) (EC 1.2.1.11), no gene assigned.
- H2O + O2 + Sarcosine => H2O2 + Glycine + Formaldehyde in the cytosol. Sarcosine:oxygen oxidoreductase (demethylating) (EC 1.5.3.1), no gene assigned.
- 2-Oxoglutarate + Glycine <=> L-Glutamate + Glyoxalate in the cytosol. Glycine:2-oxoglutarate aminotransferase (EC 2.6.1.4), no gene assigned.
- 2-Oxoglutarate + phosphoserine <=> L-Glutamate + 3-Phosphonooxypyruvate in the cytosol. 3-Phosphoserine:2-oxoglutarate aminotransferase (EC 2.6.1.52), no gene assigned.
- NADH + H+ + 3-Phosphonooxypyruvate => NAD + 3-Phosphoglycerate in the cytosol. 3-Phospho-D-glycerate:NAD+ 2-oxidoreductase (EC 1.1.1.95), no gene assigned.
- Glyoxalate + L-Serine <=> Glycine + Hydroxypyruvate in the cytosol. L-Serine:glyoxylate aminotransferase (EC 2.6.1.45), no gene assigned.
- Glycine + Acetaldehyde => L-Threonine in the cytosol. L-Threonine acetaldehyde-lyase (EC 4.1.2.5), no gene assigned.
- L-Threonine => NH3 + 2-Oxobutyrate in the cytosol. L-threonine ammonia-lyase (EC 4.3.1.19), no gene assigned.
- H2O + Cystathionine <=> NH3 + L-Cysteine + 2-Oxobutyrate in the cytosol. L-Cystathionine Lysteine-lyase (deaminating) (EC 4.4.1.1), no gene assigned.
- H2O + Glycine + 5-10-Methylenetetrahydrofolate <=> L-Serine + Tetrahydrofolate in the cytosol. 5,10-Methylenetetrahydrofolate:glycine hydroxymethyltransferase (EC 2.1.2.1), no gene assigned.
- L-Serine => NH3 + Pyruvate in the cytosol. L-serine ammonia-lyase (EC 4.2.1.13, 4.3.1.15, 4.3.1.17, 4.3.1.19), no gene assigned.
- Pyruvate + L-Serine <=> L-Alanine + Hydroxypyruvate in the cytosol. L-Serine:pyruvate aminotransferase (EC 2.6.1.51), no gene assigned.
- NADH + H+ + Hydroxypyruvate => NAD + Glycerate in the cytosol. D-Glycerate:NADP+ 2-oxidoreductase (EC 1.1.1.26, 1.1.1.29, 1.1.1.81), no gene assigned.
- NADPH + H+ + Hydroxypyruvate => NADP + Glycerate in the cytosol. D-Glycerate:NADP+ 2-oxidoreductase (EC 1.1.1.79, 1.1.1.81), no gene assigned.
- L-Serine + Indoleglycerol phosphate => H2O + L-Tryptophan + Glyceraldehyde3-phosphate in the cytosol. L-Serine hydro-lyase (adding indoleglycerol-phosphate) (EC 4.2.1.20), no gene assigned.
- ATP + L-Homoserine => ADP + O-Phospho-L-homoserine in the cytosol. ATP:L-homoserine O-phosphotransferase (EC 2.7.1.39), no gene assigned.
- H2O + O-Phospho-L-homoserine => Phosphate + H+ + L-Threonine in the cytosol. O-Phospho-L-homoserine phospho-lyase (adding water) (EC 4.2.3.1, 4.2.99.2), no gene assigned.
- L-Allothreonine => Glycine + Acetaldehyde in the cytosol. L-Allothreonine acetaldehyde-lyase (EC 4.1.2.5), no gene assigned.
- NAD + Dihydrolipolprotein <=> NADH + H+ + Lipoylprotein in the cytosol. dihydrolipoylprotein:NAD+ oxidoreductase (EC 1.8.1.4), no gene assigned.

Subsystem: Glycine, serine and threonine metabolism